Polypeptide chain elongation in Herminiimonas arsenicoxydans

Class: Protein biosynthesis. Proteins placed by automatic annotation (unreviewed entries).

Other members. Genes: efp (HEAR0988, A4G3T3)
